Organism: Rhizobium sophoriradicis. Proteins placed by automatic annotation (unreviewed entries).

Sub-pathway: acetoacetate and fumarate from L-phenylalanine
Step 1 of 6: phenylalanine 4-monooxygenase (EC 1.14.16.1). Genes: CPT34_22795 (A0A2A5KPA1)
  (6R)-L-erythro-5,6,7,8-tetrahydrobiopterin + L-phenylalanine + O2 = (4aS,6R)-4a-hydroxy-L-erythro-5,6,7,8-tetrahydrobiopterin + L-tyrosine [RHEA:20273]
Step 4 of 6: homogentisate 1,2-dioxygenase (EC 1.13.11.5). Genes: hmgA (CPT34_22775, A0A2A5KP68)
  homogentisate + O2 = 4-maleylacetoacetate + H(+) [RHEA:15449]

Pathway: L-phenylalanine degradation (amino-acid degradation) in Rhizobium sophoriradicis.
